AGORA2 Paeniclostridium sordellii R29426: Citric acid cycle
Organism: Paeniclostridium sordellii R29426
12 reactions and 11 genes.
Reactions are grouped by the subsystem they have in other AGORA2 strains.

1. 2-oxoglutarate synthase (irreversible) (OOR2)
   CO2 + Reduced ferredoxin + Succinyl-CoA → 2-Oxoglutarate + CoA + Oxidized ferredoxin + H+  (cytoplasm)
   Genes: Paeniclostridium_sordellii_R29426__.RAST.CDS.249 or Paeniclostridium_sordellii_R29426__.RAST.CDS.3341 or Paeniclostridium_sordellii_R29426__.RAST.CDS.3343 or Paeniclostridium_sordellii_R29426__.RAST.CDS.251 or Paeniclostridium_sordellii_R29426__.RAST.CDS.3342 or Paeniclostridium_sordellii_R29426__.RAST.CDS.250 or Paeniclostridium_sordellii_R29426__.RAST.CDS.248 or Paeniclostridium_sordellii_R29426__.RAST.CDS.3340

2. succinate dehyrdogenase (SUCD4), EC 1.3.99.1
   FADH2 + Ubiquinone-8 ⇌ FAD + Ubiquinol-8  (cytoplasm)

3. Aconitase (ACONT), EC 4.2.1.3
   Citrate ⇌ Isocitrate  (cytoplasm)

4. Isocitrate Dehydrogenase (NADP) (ICDHy), EC 1.1.1.42
   Isocitrate + NADP+ → 2-Oxoglutarate + CO2 + NADPH  (cytoplasm)

5. citrate synthase (CS), EC 2.3.3.1, 2.3.3.16, 2.3.3.3
   Acetyl-CoA + H2O + Oxaloacetate → Citrate + CoA + H+  (cytoplasm)

6. fumarate reductase (FRD3), EC 1.3.99.1
   2-Demethylmenaquinol 8 + Fumarate → 2-Demethylmenaquinone 8 + Succinate  (cytoplasm)

7. succinate dehydrogenase (SUCD1), EC 1.3.5.2
   FAD + Succinate ⇌ FADH2 + Fumarate  (cytoplasm)

8. fumarate reductase (FRD7), EC 1.3.99.1
   Fumarate + Ubiquinol-8 → Ubiquinone-8 + Succinate  (cytoplasm)

9. succinate dehydrogenase (irreversible) (SUCDi), EC 1.3.5.2
   Ubiquinone-8 + Succinate → Fumarate + Ubiquinol-8  (cytoplasm)

10. Fumarase (FUM), EC 4.2.1.2
   Fumarate + H2O ⇌ L-malate  (cytoplasm)
   Genes: Paeniclostridium_sordellii_R29426__.RAST.CDS.82 or Paeniclostridium_sordellii_R29426__.RAST.CDS.83

11. Malate Dehydrogenase (MDH), EC 1.1.1.299, 1.1.1.37
   L-malate + NAD+ ⇌ H+ + NADH + Oxaloacetate  (cytoplasm)

12. phosphoenolpyruvate carboxykinase (PPCKr), EC 4.1.1.49
   ATP + Oxaloacetate ⇌ ADP + CO2 + Phosphoenolpyruvate  (cytoplasm)
   Genes: Paeniclostridium_sordellii_R29426__.RAST.CDS.1352

Genes: Paeniclostridium_sordellii_R29426__.RAST.CDS.82, Paeniclostridium_sordellii_R29426__.RAST.CDS.83, Paeniclostridium_sordellii_R29426__.RAST.CDS.249, Paeniclostridium_sordellii_R29426__.RAST.CDS.3341, Paeniclostridium_sordellii_R29426__.RAST.CDS.3343, Paeniclostridium_sordellii_R29426__.RAST.CDS.251, Paeniclostridium_sordellii_R29426__.RAST.CDS.3342, Paeniclostridium_sordellii_R29426__.RAST.CDS.250, Paeniclostridium_sordellii_R29426__.RAST.CDS.248, Paeniclostridium_sordellii_R29426__.RAST.CDS.3340, Paeniclostridium_sordellii_R29426__.RAST.CDS.1352